Pentose and glucuronate interconversion in Allolucifera butyrica

Class: Carbohydrate metabolism. Proteins placed by automatic annotation (unreviewed entries).

Member: glucuronate isomerase (EC 5.3.1.12). Genes: uxaC (LUCI_1000, A0A498R3N4), uxaC (LUCI_4247, A0A498RC48), uxaC (LUCI_5079, A0A498RE68)
  D-glucuronate = D-fructuronate [RHEA:13049]
  aldehydo-D-galacturonate = keto-D-tagaturonate [RHEA:27702]
Member: mannonate dehydratase (EC 4.2.1.8). Genes: uxuA (LUCI_1001, A0A498R4Q5), uxuA (LUCI_4245, A0A498RCH9)
  D-mannonate = 2-dehydro-3-deoxy-D-gluconate + H2O [RHEA:20097]
